Organism: Beta vulgaris
Source: MapMan bin assignment (PLAZA 5.0)

Genes assigned to this bin (1):
- EL10Ac6g15115

MapMan bin: Protein biosynthesis > organelle machinery > plastidial ribosome > large ribosomal subunit proteome > component psRPL29
Identifier: 17.7.2.1.25
Parent bin: Protein biosynthesis > organelle machinery > plastidial ribosome > large ribosomal subunit proteome
